# External stimuli response > temperature > heat response > organellar chaperone (Clp-p/Clp-m)

Organism: Beta vulgaris
Source: MapMan bin assignment (PLAZA 5.0)

Genes assigned to this bin (2):
- EL10Ac2g04130
- EL10Ac2g03092

Identifier: 26.4.2.4
Parent bin: External stimuli response > temperature > heat response
